Nitrate reduction (denitrification) in Roseovarius pacificus

Class: Nitrogen metabolism. Proteins placed by automatic annotation (unreviewed entries).

Sub-pathway: dinitrogen from nitrate
Step 2 of 4: nitrite reductase (NO-forming) (EC 1.7.2.1). Genes: SAMN05444398_111125 (A0A1M7GY15)
  nitric oxide + Fe(III)-[cytochrome c] + H2O = Fe(II)-[cytochrome c] + nitrite + 2 H(+) [RHEA:15233]
